Amino acid metabolism > degradation > lysine > bifunctional lysine ketoglutarate reductase and saccharopine dehydrogenase
Petunia axillaris, MapMan bin assignment (PLAZA 5.0)

Identifier: 4.2.4.1
Parent bin: Amino acid metabolism > degradation > lysine

Genes assigned to this bin (1):
- Peaxi162Scf00452g00120
